Isoleucine, leucine, valine biosynthesis in Thermoproteus tenax Kra 1

Genome GCF_000253055.1 (Crenarchaeota); 9 of 11 orthologous groups present.

- IlvA, Threonine deaminase (COG1171; EC 4.3.1.19): TTX_RS04450 (WP_014126832.1, 404 aa)
- IlvB, Acetolactate synthase large subunit (COG0028; EC 2.2.1.6): TTX_RS00670 (WP_014126065.1, 575 aa)
- IlvC, Ketol-acid reductoisomerase (COG0059; EC 1.1.1.86): TTX_RS00680 (WP_014126067.1, 327 aa), TTX_RS08550 (WP_014127644.1, 334 aa)
- IlvD, Dihydroxyacid dehydratase (COG0129; EC 4.2.1.9): TTX_RS03795 (WP_014126701.1, 567 aa)
- LeuA, Isopropylmalate synthase (COG0119; EC 2.3.3.13): TTX_RS00660 (WP_014126063.1, 478 aa), TTX_RS00690 (WP_167828145.1, 376 aa), TTX_RS01040 (WP_014126138.1, 534 aa)
- LeuC, 3-isopropylmalate dehydratase large subunit (COG0065; EC 4.2.1.33): TTX_RS00700 (WP_014126071.1, 413 aa)
- LeuD, 3-isopropylmalate dehydratase small subunit (COG0066; EC 4.2.1.33): TTX_RS00665 (WP_014126064.1, 162 aa)
- IlvE, Branched-chain amino acid aminotransferase (COG0115; EC 2.6.1.42): TTX_RS00685 (WP_014126068.1, 295 aa)
- AspB, Alanine aminotransferase (COG0436; EC 2.6.1.2): TTX_RS04100 (WP_014126760.1, 394 aa), TTX_RS08455 (WP_014127625.1, 333 aa), TTX_RS10575 (WP_014127608.1, 338 aa)
Not found in this genome: IlvH (COG0440), TyrB (COG1448)
